trans, trans-farnesyl diphosphate biosynthesis

Organism: Eucalyptus grandis
Source: EgrandisCyc enzyme list, placed on PMN pathways by enzyme name (computationally predicted pathway/genome database)

Reactions in order:
1. prenyl diphosphate <=> 3-methylbut-3-en-1-yl diphosphate (EC 5.3.3.2; IPPISOM-RXN)
   enzyme: isopentenyl-diphosphate Delta-isomerase, encoded by Eucgr.H01393, Eucgr.A01783
2. prenyl diphosphate + 3-methylbut-3-en-1-yl diphosphate => geranyl diphosphate + diphosphate (EC 2.5.1.1; GPPSYN-RXN)
   enzyme: geranyl diphosphate synthase, encoded by Eucgr.E03835, Eucgr.E03995, Eucgr.E02449, Eucgr.F00752, Eucgr.E03836, Eucgr.E02451
3. geranyl diphosphate + 3-methylbut-3-en-1-yl diphosphate => (2E,6E)-farnesyl diphosphate + diphosphate (EC 2.5.1.10; FPPSYN-RXN)
   enzyme: farnesyl diphosphate synthase, encoded by Eucgr.E03835, Eucgr.E03995, Eucgr.E03836
   follows step 1

Genes (8): Eucgr.H01393, Eucgr.A01783, Eucgr.E03835, Eucgr.E03995, Eucgr.E02449, Eucgr.F00752, Eucgr.E03836, Eucgr.E02451

Identifier: PWY-5123
Synonyms: FPP biosynthesis
Pathway class: All-Trans-Farnesyl-PP-Biosynthesis
Part of: superpathway of geranylgeranyldiphosphate biosynthesis I (via mevalonate); superpathway of geranylgeranyl diphosphate biosynthesis II (via MEP)
Linked pathways: prenyl diphosphate -> methylerythritol phosphate pathway I
Evidence in the reference record: experimental

Summary (from the reference record of this pathway):
General Information: Farnesyl pyrophosphate (FPP) is a crucial compound involved in the biosynthesis of a variety of terpenoids including sesquiterpenoids and sterols. Moreover, FPP is also used in posttranslational modifications of proteins (farnesylation) which is believed to act as a membrane attachment device. The biosynthesis of FPP is largely thought to occur in the cytosol where sesquiterpenoids and sterols are produced. This cytosolic FPP is synthesized from the condensation of DMAPP (dimethylallyl pyrophosphate) and two molecules of IPP (isopentenyl pyrophosphate) originating from the mevalonate pathway I [PMID 16179482, 11289612]. However, FPP is also found in other plant organelles (plastids and mitochondria [PMID 14630967, 16179482]) where IPP and DMAPP may also originate from the methylerythritol phosphate pathway I instead of the mevalonate pathway. The synthesis of FPP is the result of two head-to-tail condensation reactions: first GPP (geranyl pyrophosphate) is formed from the condensation of DMAPP and IPP; another IPP molecule is then added to form FPP.
